Organism: Rhodopseudomonas palustris HaA2. Proteins placed by automatic annotation (unreviewed entries).

Member: 6-carboxytetrahydropterin synthase (EC 4.1.2.50). Genes: RPB_3873 (Q2IT94)
  7,8-dihydroneopterin 3'-triphosphate + H2O = 6-carboxy-5,6,7,8-tetrahydropterin + triphosphate + acetaldehyde + 2 H(+) [RHEA:27966]
Member: 7-carboxy-7-deazaguanine synthase (EC 4.3.99.3). Genes: queE (RPB_1198, Q2J0V2)
  6-carboxy-5,6,7,8-tetrahydropterin + H(+) = 7-carboxy-7-carbaguanine + NH4(+) [RHEA:27974]

Pathway: 7-cyano-7-deazaguanine biosynthesis (purine metabolism) in Rhodopseudomonas palustris HaA2.
